# Biotin metabolism - Capricornis sumatraensis (Sumatran serow)
KEGG pathway csum00780
Organism: Capricornis sumatraensis (Sumatran serow) (Eukaryotes > Animals > Mammals > Artiodactyla)
Genes are placed on KEGG's reference pathway by orthology. The organism may not use every step.
Class: Metabolism > Metabolism of cofactors and vitamins

Biotin (vitamin H or vitamin B7) is the essential cofactor of biotin-dependent carboxylases, such as pyruvate carboxylase and acetyl-CoA carboxylase. Mammals cannot synthesize biotin, while in bacteria, fungi, and plants it is synthesized from pimelate thioester through different pathways. In E. coli and many organisms, pimelate thioester is derived from malonyl-ACP. The pathway starts with the methylation to malonyl-ACP methyl ester, followed by the fatty acid chain elongation cycle to form pimeloyl-ACP methyl ester, which is then demethylated to form pimeloyl-ACP. Pimeloyl-ACP is converted to biotin through the final four steps in the biotin bicyclic ring assembly, which are conserved among biotin-producing organisms. In B. subtilis, biotin is derived from pimeloyl-ACP formed by oxidative cleavage of long-chain acyl-ACPs. Some bacteria synthesize biotin from pimeloyl-CoA derived from pimelate. Biotin is covalently attached to biotin-dependent carboxylase by biotin protein ligase, also known as holocarboxylase synthase in mammals, to form an active holocarboxylase. After degradation of the biotinylated carboxylase into biocytin, it is further degraded by biotinidase to release free biotin, which is recycled in holocarboxylase synthesis. Biotin is catabolized by beta-oxidation of the valeric acid side chain or oxidation of sulfur in the heterocyclic ring.

## Reactions
- Malonyl-[acp] methyl ester => 3-Ketoglutaryl-[acp] methyl ester. Malonyl-[acp] methyl ester + Malonyl-[acyl-carrier protein] <=> 3-Ketoglutaryl-[acp] methyl ester + CO2 + Acyl-carrier protein (R10115, EC 2.3.1.179). Catalysed by 3-oxoacyl-[acyl-carrier-protein] synthase II: OXSM (138078920).
- Glutaryl-[acp] methyl ester => 3-Ketopimeloyl-[acp] methyl ester. Glutaryl-[acp] methyl ester + Malonyl-[acyl-carrier protein] <=> 3-Ketopimeloyl-[acp] methyl ester + CO2 + Acyl-carrier protein (R10119, EC 2.3.1.179). Catalysed by 3-oxoacyl-[acyl-carrier-protein] synthase II: OXSM.
- Biotin => Biotinyl-5'-AMP. ATP + Biotin <=> Diphosphate + Biotinyl-5'-AMP (R01074, EC 6.3.4.10, 6.3.4.11, 6.3.4.15, 6.3.4.9). Catalysed by biotin---protein ligase: HLCS (138079548).
- Biotinyl-5'-AMP => Holo-[carboxylase]. Biotinyl-5'-AMP + Apo-[carboxylase] <=> AMP + Holo-[carboxylase] (R05145, EC 6.3.4.10, 6.3.4.11, 6.3.4.15, 6.3.4.9). Catalysed by biotin---protein ligase: HLCS.
- Biocytin => L-Lysine + Biotin. Biocytin + H2O <=> Biotin + L-Lysine (R01077, EC 3.5.1.12). Catalysed by biotinidase: BTD (138078358).
